Type IV secretion system in Hyperthermus butylicus DSM 5456

Genome GCF_000015145.1 (Crenarchaeota); 2 of 18 orthologous groups present.

- VirB4, Type IV secretion system ATPase VirB4 (COG3451): HBUT_RS06765 (WP_048061536.1, 446 aa)
- VirB11, Type IV secretion system ATPase VirB11/Archaellum biosynthesis ATPase ArlI/FlaI (COG0630): HBUT_RS01105 (WP_011821402.1, 540 aa), HBUT_RS05015 (WP_052287757.1, 507 aa), HBUT_RS05730 (WP_011822260.1, 555 aa)
Not found in this genome: VirB1 (COG6031), VirB2 (COG3838), VirB3 (COG3702), VirB5 (COG6032), VirB6 (COG3704), VirB7 (COG6033), VirB8 (COG3736), VirB9 (COG3504), VirB10 (COG2948), VirD2 (COG3843), VirD4 (COG3505), VirJ (COG3946), TraF (COG4959), TrbD (COG5268), TrbF (COG3701), TrbL (COG3846)
